L-homocysteine biosynthesis in Rhodamnia argentea

Class: Amino-acid biosynthesis. Proteins placed by automatic annotation (unreviewed entries).

Sub-pathway: L-homocysteine from S-adenosyl-L-homocysteine
Step 1 of 1: adenosylhomocysteinase (EC 3.13.2.1). Genes: LOC115729008 (A0A8B8MYV1), LOC115753268 (A0A8B8QKU6)
  S-adenosyl-L-homocysteine + H2O = L-homocysteine + adenosine [RHEA:21708]
